Ethanolamine degradation in Blastococcus xanthinilyticus

Class: Amine and polyamine degradation. Proteins placed by automatic annotation (unreviewed entries).

Member: ethanolamine ammonia-lyase (EC 4.3.1.7). Genes: eutC (BD833_101421, A0A5S5D3V1), eutB (BD833_101422, A0A5S5D5L1)
  ethanolamine = acetaldehyde + NH4(+) [RHEA:15313]
